EMBL GEMs Wenyingzhuangia marina DSM 100572: Anaplerotic Reactions
Organism: Wenyingzhuangia marina DSM 100572
5 reactions and 7 genes.
The model file names no subsystems; reactions are grouped by the subsystem or pathway that their identifiers have in BiGG, VMH, KEGG or MetaCyc, so a group may be only a fragment of its pathway.

1. Malic enzyme (NADP), EC 1.1.1.40
   L-Malate + NADP+ → CO2 + NADPH + Pyruvate  (cytosol)
   Genes: WP_073118189.1

2. Inorganic diphosphatase, EC 3.6.1.1
   H2O + Diphosphate → H+ + 2 Phosphate  (cytosol)
   Genes: WP_073119354.1 or WP_073121479.1 or WP_073121801.1 or WP_073122005.1

3. Inorganic triphosphatase, EC 3.6.1.25
   H2O + Inorganic triphosphate → H+ + Phosphate + Diphosphate  (cytosol)
   Genes: WP_073119354.1 or WP_073121479.1

4. Phosphoenolpyruvate carboxylase, EC 4.1.1.31
   CO2 + H2O + Phosphoenolpyruvate → H+ + Oxaloacetate + Phosphate  (cytosol)
   Genes: WP_073118507.1

5. Phosphoenolpyruvate carboxykinase, EC 4.1.1.49
   ATP + Oxaloacetate → ADP + CO2 + Phosphoenolpyruvate  (cytosol)
   Genes: WP_073120383.1

Genes: WP_073118189.1, WP_073119354.1, WP_073121479.1, WP_073121801.1, WP_073122005.1, WP_073118507.1, WP_073120383.1